# RNA processing > mRNA silencing > miRNA pathway > DCL1-HYL1 miRNA biogenesis complex

Organism: Quercus lobata
Source: MapMan bin assignment (PLAZA 5.0)

RNA processing > mRNA silencing > miRNA pathway > DCL1-HYL1 miRNA biogenesis complex > endoribonuclease component DCL1 (1):
QL08p047944

RNA processing > mRNA silencing > miRNA pathway > DCL1-HYL1 miRNA biogenesis complex > component HYL1 (1):
LOC115960363

RNA processing > mRNA silencing > miRNA pathway > DCL1-HYL1 miRNA biogenesis complex > component SERRATE (2):
- QL04p050672
- QL01p020379

RNA processing > mRNA silencing > miRNA pathway > DCL1-HYL1 miRNA biogenesis complex > component TOUGH (1):
TGH

Identifier: 16.9.2.1
Parent bin: RNA processing > mRNA silencing > miRNA pathway
Child terms with annotated genes: RNA processing > mRNA silencing > miRNA pathway > DCL1-HYL1 miRNA biogenesis complex > endoribonuclease component DCL1 (1); RNA processing > mRNA silencing > miRNA pathway > DCL1-HYL1 miRNA biogenesis complex > component HYL1 (1); RNA processing > mRNA silencing > miRNA pathway > DCL1-HYL1 miRNA biogenesis complex > component SERRATE (2); RNA processing > mRNA silencing > miRNA pathway > DCL1-HYL1 miRNA biogenesis complex > component TOUGH (1)
